# RNA degradation - Paraphotobacterium marinum
KEGG pathway pmai03018
Organism: Paraphotobacterium marinum (Prokaryotes > Bacteria > other Gammaproteobacteria > Paraphotobacterium)
The steps and any description are KEGG's general ones. This genome's genes are matched to them by orthology.
Class: Genetic Information Processing > Folding, sorting and degradation

Genes
CF386_04700: RNA pyrophosphohydrolase [K08311; EC 3.6.1.-]
CF386_00485: ribonuclease E [K08300; EC 3.1.26.12]
CF386_02970: ATP-dependent RNA helicase RhlB [K03732; EC 5.6.2.7]
CF386_01720: phosphopyruvate hydratase [K01689; EC 4.2.1.11]
pnp (CF386_04860): polyribonucleotide nucleotidyltransferase [K00962; EC 2.7.7.8]
rnr (CF386_04125): ribonuclease R [K12573; EC 3.1.13.1]
CF386_12120: ATP-dependent RNA helicase [K05592; EC 5.6.2.7]
CF386_09820: RecQ family ATP-dependent DNA helicase [K03654; EC 5.6.2.4]
rho (CF386_02960): transcription termination factor Rho [K03628]
CF386_05065: molecular chaperone DnaK [K04043]
groL (CF386_04025): chaperonin GroEL [K04077; EC 5.6.1.7]
CF386_04100: RNA chaperone Hfq [K03666]
CF386_01970: poly(A) polymerase [K00970; EC 2.7.7.19]
